Organism: Hordeum vulgare
Source: MapMan bin assignment (PLAZA 5.0)

Genes assigned to this bin (1):
- Horvu_MOREX_5H01G594400

MapMan bin: Photosynthesis > photophosphorylation > photosystem I > PS-I complex > component PsaF
Identifier: 1.1.4.2.6
Parent bin: Photosynthesis > photophosphorylation > photosystem I > PS-I complex
